Phenylalanine metabolism in Lactobacillus casei ERR2221304
Subsystem of AGORA2 Lactobacillus casei ERR2221304, a genome-scale metabolic model of Lactobacillus casei ERR2221304, version 2.01. It holds 9 reactions and 6 genes.
Reactions are grouped by the subsystem they have in other AGORA2 strains.

1. 3-deoxy-D-arabino-heptulosonate 7-phosphate synthetase, EC 4.1.2.15
   D-Erythrose 4-phosphate + H2O + Phosphoenolpyruvate → 2-Dehydro-3-deoxy-D-arabino-heptonate 7-phosphate + phosphate  (cytoplasm)

2. 3-dehydroquinate synthase, EC 4.2.3.4
   2-Dehydro-3-deoxy-D-arabino-heptonate 7-phosphate → 3-Dehydroquinate + phosphate  (cytoplasm)

3. 3-dehydroquinate dehydratase, irreversible, EC 4.2.1.10
   3-Dehydroquinate → 3-Dehydroshikimate + H2O  (cytoplasm)

4. shikimate dehydrogenase, EC 1.1.1.25
   3-Dehydroshikimate + H+ + NADPH ⇌ NADP+ + Shikimate  (cytoplasm)
   Genes: ERR2221304.contigs.RAST.CDS.2273 or ERR2221304.contigs.RAST.CDS.2275

5. shikimate kinase, EC 2.7.1.71
   ATP + Shikimate → ADP + H+ + Shikimate 5-phosphate  (cytoplasm)

6. 3-phosphoshikimate 1-carboxyvinyltransferase, EC 2.5.1.19
   Phosphoenolpyruvate + Shikimate 5-phosphate ⇌ 5-O-(1-Carboxyvinyl)-3-phosphoshikimate + phosphate  (cytoplasm)

7. chorismate synthase, EC 4.2.3.5
   5-O-(1-Carboxyvinyl)-3-phosphoshikimate → chorismate + phosphate  (cytoplasm)

8. L-arogenate:2-oxoglutarate aminotransferase, EC 2.6.1.57
   L-Arogenate + Oxaloacetate ⇌ L-aspartate + Prephenate  (cytoplasm)
   Genes: ERR2221304.contigs.RAST.CDS.2382 or ERR2221304.contigs.RAST.CDS.335

9. Phenylalanine Transaminase, EC 2.6.1.1, 2.6.1.42, 2.6.1.5, 2.6.1.57, 2.6.1.58, 2.6.1.9
   2-Oxoglutarate + L-phenylalanine ⇌ L-glutamate + keto-phenylpyruvate  (cytoplasm)
   Genes: ERR2221304.contigs.RAST.CDS.335 or ERR2221304.contigs.RAST.CDS.2382 or (unknown gene and (ERR2221304.contigs.RAST.CDS.1735 or ERR2221304.contigs.RAST.CDS.1725))